# RNA biosynthesis > transcriptional regulation > transcription factor (PHD)

Organism: Chenopodium quinoa
Source: MapMan bin assignment (MapMan store resource 546)

Genes assigned to this bin (10):
- aur62000168-ra
- aur62000584-ra
- aur62000609-ra
- aur62006941-ra
- aur62006960-ra
- aur62023958-ra
- aur62031754-ra
- aur62037364-ra
- aur62039843-ra
- aur62042690-ra

Identifier: 15.5.29
Parent bin: RNA biosynthesis > transcriptional regulation
